Dimethylallyl diphosphate biosynthesis in Nocardioides exalbidus

Class: Isoprenoid biosynthesis. Proteins placed by automatic annotation (unreviewed entries).

Sub-pathway: dimethylallyl diphosphate from (2E)-4-hydroxy-3-methylbutenyl diphosphate
Step 1 of 1: 4-hydroxy-3-methylbut-2-enyl diphosphate reductase (EC 1.17.7.4). Genes: ispH (SAMN04489844_0392, A0A1H4K0W4)
  isopentenyl diphosphate + 2 oxidized [2Fe-2S]-[ferredoxin] + H2O = (2E)-4-hydroxy-3-methylbut-2-enyl diphosphate + 2 reduced [2Fe-2S]-[ferredoxin] + 2 H(+) [RHEA:24488]
  dimethylallyl diphosphate + 2 oxidized [2Fe-2S]-[ferredoxin] + H2O = (2E)-4-hydroxy-3-methylbut-2-enyl diphosphate + 2 reduced [2Fe-2S]-[ferredoxin] + 2 H(+) [RHEA:24825]

Sub-pathway: dimethylallyl diphosphate from isopentenyl diphosphate
Step 1 of 1: isopentenyl-diphosphate Delta-isomerase (EC 5.3.3.2). Genes: idi (SAMN04489844_4121, A0A1H4ZHR0)
  isopentenyl diphosphate = dimethylallyl diphosphate [RHEA:23284]
